One subsystem of Gut microbiome atlas model msp_1250, a genome-scale metabolic model of Drancourtella sp. An12 & An57 (metagenomic species pangenome msp_1250): 4 reactions.
The model file names no subsystems; reactions are grouped by the subsystem or pathway that their identifiers have in BiGG, VMH, KEGG or MetaCyc, so a group may be only a fragment of its pathway.

1. ATP:D-glucose 6-phosphotransferase, EC 2.7.1.1, 2.7.1.2
   ATP + D-Glucose -> ADP + D-glucose-6-phosphate  (cytosol)

2. myo-Inositol:NAD+ 2-oxidoreductase, EC 1.1.1.18
   NADH + H+ + 2-Inosose -> NAD + L-Inositol  (cytosol)

3. dTDP-4-dehydro-6-deoxy-D-glucose 3,5-epimerase, EC 5.1.3.13
   dTDP-4-oxo-6-deoxy-D-glucose <-> dTDP-4-oxo-L-rhamnose  (cytosol)

4. dTDP-6-deoxy-L-mannose:NADP+ 4-oxidoreductase, EC 1.1.1.133
   NADPH + H+ + dTDP-4-oxo-L-rhamnose -> NADP + dTDP-rhamnose  (cytosol)

Subsystem: Streptomycin biosynthesis